Entner-Doudoroff pathway in Rhizobium altiplani

Class: Carbohydrate metabolism. Proteins placed by automatic annotation (unreviewed entries).

Member: phosphogluconate dehydratase (EC 4.2.1.12). Genes: edd (AS026_24750, A0A109J1S1)
  6-phospho-D-gluconate = 2-dehydro-3-deoxy-6-phospho-D-gluconate + H2O [RHEA:17277]
